Organism: Paramuribaculum intestinale. Proteins placed by automatic annotation (unreviewed entries).

Other members. Genes: lspA (C5O25_00500, A0A2V1J3U4)

Pathway: lipoprotein biosynthesis (signal peptide cleavage) (protein modification) in Paramuribaculum intestinale.
